Pathway: Starch and sucrose metabolism - Staphylococcus lugdunensis HKU09-01
KEGG pathway slg00500
Organism: Staphylococcus lugdunensis HKU09-01 (Prokaryotes > Bacteria > Bacilli > Staphylococcus)
Genes are placed on KEGG's reference pathway by orthology. The organism may not use every step.
Class: Metabolism > Carbohydrate metabolism

Reactions
- D-Glucose 1-phosphate => UDP-glucose. UTP + D-Glucose 1-phosphate <=> Diphosphate + UDP-glucose (R00289, EC 2.7.7.9). Catalysed by UTP--glucose-1-phosphate uridylyltransferase: SLGD_00509.
- D-Glucose 1-phosphate <=> D-Glucose 6-phosphate (R08639, EC 5.4.2.2). Catalysed by phosphoglucomutase: SLGD_00511.
- D-Glucose => D-Glucose 6-phosphate. ATP + D-Glucose <=> ADP + D-Glucose 6-phosphate (R00299, EC 2.7.1.2). Catalysed by glucokinase: SLGD_01368.
- D-Glucose 6-phosphate <=> D-Fructose 6-phosphate (R00771, EC 5.3.1.9). Catalysed by glucose-6-phosphate isomerase: SLGD_01896.
- alpha,alpha'-Trehalose 6-phosphate => D-Glucose + D-Glucose 6-phosphate. H2O + alpha,alpha'-Trehalose 6-phosphate <=> D-Glucose + D-Glucose 6-phosphate (R00837, EC 3.2.1.93). Catalysed by trehalose-6-phosphate hydrolase: SLGD_02440.
- alpha,alpha-Trehalose => alpha,alpha'-Trehalose 6-phosphate. alpha,alpha-Trehalose + Protein N(pi)-phospho-L-histidine <=> alpha,alpha'-Trehalose 6-phosphate + Protein histidine (R02780, EC 2.7.1.201). Catalysed by sugar PTS system EIIA component: SLGD_01515; trehalose PTS system EIIBC or EIIBCA component: SLGD_02441.
- 6-Phospho-beta-D-glucosyl-(1,4)-D-glucose => D-Glucose 6-phosphate + D-Glucose. 6-Phospho-beta-D-glucosyl-(1,4)-D-glucose + H2O <=> D-Glucose + D-Glucose 6-phosphate (R00839, EC 3.2.1.86). Catalysed by 6-phospho-beta-glucosidase: SLGD_00382.
- Maltose => D-Glucose. Maltose + H2O <=> 2 D-Glucose (R00028, EC 3.2.1.20). Catalysed by alpha-glucosidase: SLGD_01406.
- Maltose => Maltose 6'-phosphate. Protein N(pi)-phospho-L-histidine + Maltose <=> Protein histidine + Maltose 6'-phosphate (R04111, EC 2.7.1.208). Catalysed by alpha-glucoside PTS system EIICB component: SLGD_00707; sugar PTS system EIIA component: SLGD_01515; maltose/glucose PTS system EIICB component: SLGD_00218.
- Sucrose => D-Glucose + D-Fructose. Sucrose + H2O <=> D-Fructose + D-Glucose (R00801, EC 3.2.1.20, 3.2.1.26). Catalysed by alpha-glucosidase: SLGD_01406; beta-fructofuranosidase: SLGD_00981, SLGD_02518.
- D-Fructose => D-Fructose 6-phosphate. ATP + D-Fructose <=> ADP + D-Fructose 6-phosphate (R00760, EC 2.7.1.4). Catalysed by fructokinase: SLGD_00982.
- Sucrose => Sucrose 6-phosphate. Sucrose + Protein N(pi)-phospho-L-histidine <=> Sucrose 6-phosphate + Protein histidine (R00811, EC 2.7.1.211). Catalysed by sucrose PTS system EIIBCA or EIIBC component: SLGD_00614, SLGD_00714.
- Sucrose 6-phosphate => D-Fructose + D-Glucose 6-phosphate. Sucrose 6-phosphate + H2O <=> D-Fructose + D-Glucose 6-phosphate (R03921, EC 3.2.1.26). Catalysed by beta-fructofuranosidase: SLGD_00981, SLGD_02518.

Compounds on the reference map, across all species
UDP-glucose; D-Glucose; D-Fructose 6-phosphate; Sucrose; D-Glucose 6-phosphate; D-Fructose; D-Glucose 1-phosphate; Cellobiose; Maltose; Isomaltose; Starch; Dextran; GDP-glucose; ADP-glucose; CDP-glucose; beta-D-Glucose 1-phosphate; alpha,alpha'-Trehalose 6-phosphate; Amylose; Dextrin; Cellulose; beta-D-Glucoside; 1,3-beta-D-Glucan; Cyclomaltodextrin; alpha,alpha-Trehalose; alpha-D-Glucose 1,6-bisphosphate; Levanbiose; Cellodextrin; Maltodextrin; Sucrose 6'-phosphate; Maltose 6'-phosphate; (2,1-beta-D-Fructosyl)n; 6-Phospho-beta-D-glucosyl-(1,4)-D-glucose; 3-Ketosucrose; Levan; 1-alpha-D-[(1->4)-alpha-D-Glucosyl](n-1)-alpha-D-glucopyranoside; Sucrose 6-phosphate; alpha-Maltose 1-phosphate

Related pathways
- Glycolysis / Gluconeogenesis; Mycolic acid biosynthesis; Amino sugar and nucleotide sugar metabolism
